Methylglyoxal Metabolism in Algoriphagus antarcticus DSM 15986
Subsystem of EMBL GEMs Algoriphagus antarcticus DSM 15986, a genome-scale metabolic model of Algoriphagus antarcticus DSM 15986. It holds 4 reactions and 5 genes.
The model file names no subsystems; reactions are grouped by the subsystem or pathway that their identifiers have in BiGG, VMH, KEGG or MetaCyc, so a group may be only a fragment of its pathway.

- Dihydroxyacetone phosphate => Methylglyoxal + Phosphate in the cytosol. Methylglyoxal synthase (EC 4.2.3.3), encoded by WP_086539876.1 (can also be spontaneous).
- H+ + Methylglyoxal + NADPH => Acetol + NADP+ in the cytosol. Aldose reductase (methylglyoxal) (EC 1.1.1.-), encoded by WP_086539936.1.
- Reduced glutathione + Methylglyoxal => (R)-S-Lactoylglutathione in the cytosol. Lactoylglutathione lyase (EC 4.4.1.5), encoded by WP_086540538.1.
- H2O + (R)-S-Lactoylglutathione => Reduced glutathione + H+ + D-Lactate in the cytosol. Hydroxyacylglutathione hydrolase (EC 3.1.2.6), encoded by WP_086541084.1 or WP_086542216.1.